Organism: Afipia birgiae 34632
Category: Metabolite Pathway / Metabolic
Propagated by homology from SMP0001903

Summary
The pathway can start in various spots. First step in this case starts with NADH interacting with a menaquinone oxidoreductase resulting in the release of a NADH and a hydrogen Ion, at the same time in the inner membrane a menaquinone interacts with 2 electrons and 2 hydrogen ions thus releasing a menaquinol. This allows for 4 hydrogen ions to be transferred from the cytosol to the periplasmic space. The menaquinol then interacts with a trimethylamine N-oxide reductase resulting in the release of 2 hydrogen ion and 2 electrons. At the same time trimethylamine N-oxide and 3 hydrogen ions interact with the enzyme trimethylamine N-oxide reductase resulting in the release of a trimethylamine and a water molecule, this reaction happening in the periplasmic space. The second set of reactions starts with a hydrogen interacting with a menaquinone oxidoreductase resulting in the release of two electrons being released into the inner membrane which then react with with 2 hydrogen ion and a menaquinone to produce a menaquinol. This menaquinol then reacts with a trimethylamine N-oxide reductase following the same steps as mentioned before. The third set of reactions starts with with formate interacting with a formate dehydrogenase-O resulting in a release of carbon dioxide and a hydrogen ion, this releases 2 electrons that interact with a menaquinone and two hydrogen ions. This releases a menaquinol which then reacts with a trimethylamine N-oxide reductase following the same steps as mentioned before

Compounds and other labels in the diagram
Carbon dioxide; Electron; Formic acid; Hydrogen Ion; Menaquinol 8; menaquinone-8; NAD; NADH; NAD  H+; Trimethylamine; Trimethylamine N-oxide; Water

Pathway: N-Oxide Electron Transfer (SMP0464916)